Organism: Davidia involucrata
Source: MapMan bin assignment (PLAZA 5.0)

Genes assigned to this bin (1):
- Dinv34563

MapMan bin: Amino acid metabolism > biosynthesis > shikimate family > tryptophan > tryptophan synthase heterodimer > subunit alpha
Identifier: 4.1.5.3.5.1
Parent bin: Amino acid metabolism > biosynthesis > shikimate family > tryptophan > tryptophan synthase heterodimer
